Organism: Beggiatoa leptomitoformis. Proteins placed by automatic annotation (unreviewed entries).

Sub-pathway: pyridoxal 5'-phosphate from pyridoxine 5'-phosphate
Step 1 of 1: pyridoxal 5'-phosphate synthase (EC 1.4.3.5). Genes: pdxH (BLE401_04455, A0A2N9YC08)
  pyridoxine 5'-phosphate + O2 = pyridoxal 5'-phosphate + H2O2 [RHEA:15149]
  pyridoxamine 5'-phosphate + O2 + H2O = pyridoxal 5'-phosphate + H2O2 + NH4(+) [RHEA:15817]

Pathway: pyridoxal 5'-phosphate salvage (cofactor metabolism) in Beggiatoa leptomitoformis.
